# Two-component system - Chitinophaga sp. MD30
KEGG pathway chim02020
Organism: Chitinophaga sp. MD30 (Prokaryotes > Bacteria > Bacteroidota > Chitinophaga)
Derived from the reference map by orthology, which does not show that the pathway is active here.
Class: Environmental Information Processing > Signal transduction

Interactions and regulation (reference wiring, genes placed by orthology):
* Orthophosphate is linked to CK934_07525 [phoR] (relation type not given).
* CK934_07525 [phoR] activates CK934_07530 [phoB1] by phosphorylation.
* CK934_07530 [phoB1] induces expression of CK934_01830 [ALP]/CK934_14795 [ALP]/CK934_26130 [ALP] and CK934_22895 [phoD]/CK934_27080 [phoD].
* Potassium cation activates CK934_04115 [kdpD].

Genes:
* CK934_07525: two-component sensor histidine kinase [K07636; EC 2.7.13.3]
* CK934_07530: DNA-binding response regulator [K07658]
* CK934_01830: alkaline phosphatase [K01077; EC 3.1.3.1]
* CK934_14795: alkaline phosphatase [K01077; EC 3.1.3.1]
* CK934_26130: alkaline phosphatase [K01077; EC 3.1.3.1]
* CK934_22895: alkaline phosphatase [K01113; EC 3.1.3.1]
* [EC:3.1.3.1]
* CK934_27080: alkaline phosphatase [K01113; EC 3.1.3.1]
* CK934_18205: transporter [K07796]
* CK934_18210: copper transporter [K07798]
* CK934_18215: efflux transporter periplasmic adaptor subunit [K07798]
* CK934_18200: metal transporter [K07787]
* CK934_04115: histidine kinase [K07646; EC 2.7.13.3]
* CK934_04135: potassium-transporting ATPase subunit KdpA [K01546]
* kdpB (CK934_04130): (GenBank) K(+)-transporting ATPase subunit [K01547; EC 7.2.2.6]
* CK934_04125: potassium-transporting ATPase subunit
